# Protein homeostasis > ubiquitin-proteasome system > ubiquitin-fold protein deconjugation > ubiquitin deconjugation > UBP deubiquitinase activities > deubiquitinase (UBP15-21)

Organism: Dioscorea dumetorum
Source: MapMan bin assignment (PLAZA 5.0)

Genes assigned to this bin (7):
- DDU541G0005
- DDU544G0094
- DDU556G0317
- DDU586G0017
- DDU775G0073
- DDU792G0031
- DDU833G0005

Identifier: 19.2.3.1.1.6
Parent bin: Protein homeostasis > ubiquitin-proteasome system > ubiquitin-fold protein deconjugation > ubiquitin deconjugation > UBP deubiquitinase activities
